Peptidoglycan recycling in Parasulfuritortus cantonensis

Class: Cell wall biogenesis. Proteins placed by automatic annotation (unreviewed entries).

Member: UDP-N-acetylmuramate L-alanyl-gamma-D-glutamyl-meso-2,6-diaminoheptanedioate ligase (EC 6.3.2.45). Genes: mpl (EZJ19_09020, A0A4R1BCH8)
  UDP-N-acetyl-alpha-D-muramate + L-alanyl-gamma-D-glutamyl-meso-2,6-diaminopimelate + ATP = UDP-N-acetyl-alpha-D-muramoyl-L-alanyl-gamma-D-glutamyl-meso-2,6-diaminopimelate + ADP + phosphate + H(+) [RHEA:29563]
